Protein modification > phosphorylation > TKL protein kinase superfamily > protein kinase (LRR-XI)
Oryza brachyantha, MapMan bin assignment (PLAZA 5.0)

Identifier: 18.4.1.11
Parent bin: Protein modification > phosphorylation > TKL protein kinase superfamily

Genes assigned to this bin (22):
- LOC102699888 (receptor-like protein kinase)
- LOC102704977 (probably inactive leucine-rich repeat receptor-like protein kinase At5g06940)
- LOC102707811 (leucine-rich repeat receptor-like serine/threonine-protein kinase RGI4)
- LOC102713008 (leucine-rich repeat receptor-like serine/threonine-protein kinase At1g17230)
- LOC102716436 (receptor-like protein kinase HSL1)
- LOC102717227 (leucine-rich repeat receptor-like serine/threonine-protein kinase BAM1)
- LOC102717570 (receptor protein-tyrosine kinase CEPR2-like)
- LOC102722222 (leucine-rich repeat receptor-like kinase protein FLORAL ORGAN NUMBER1)
- OB01G19030
- OB03G13560
- OB03G19440
- OB04G11210
- OB04G25190
- OB05G14500
- OB05G35690
- OB06G27390
- OB07G11820
- OB08G23950
- OB08G26120
- OB09G13680
- OB09G20570
- OB11G16000
